2-carboxy-1,4-naphthoquinol biosynthesis

Organism: Brassica rapa FPsc
Source: Brapa_fpscCyc enzyme list, placed on PMN pathways by enzyme name (computationally predicted pathway/genome database)

Reaction steps:
1. chorismate => isochorismate (EC 5.4.4.2; ISOCHORSYN-RXN)
   enzyme: isochorismate synthase, encoded by Brara.F01309, Brara.G03161, Brara.H02397, Brara.G02263, Brara.B02138
2. H+ + isochorismate + 2-oxoglutarate => (1R,2S,5S,6S)-2-succinyl-5-enolpyruvyl-6-hydroxycyclohex-3-ene-1-carboxylate + CO2 (EC 2.2.1.9; 2.5.1.64-RXN)
   enzyme: 2-succinyl-5-enolpyruvyl-6-hydroxy-3-cyclohexene-1-carboxylate synthase, encoded by Brara.B01825
3. (1R,2S,5S,6S)-2-succinyl-5-enolpyruvyl-6-hydroxycyclohex-3-ene-1-carboxylate => (1R,6R)-6-hydroxy-2-succinylcyclohexa-2,4-diene-1-carboxylate + pyruvate (EC 4.2.99.20; RXN-9310)
   enzyme: (1R,6R)-2-succinyl-6-hydroxy-2,4-cyclohexadiene-1-carboxylate synthase, encoded by Brara.B01825
4. (1R,6R)-6-hydroxy-2-succinylcyclohexa-2,4-diene-1-carboxylate => 2-succinylbenzoate + H2O (EC 4.2.1.113; O-SUCCINYLBENZOATE-COA-SYN-RXN)
   enzyme: o-succinylbenzoate synthase, encoded by Brara.B01825
5. 2-succinylbenzoate + coenzyme A + ATP => 4-(2'-carboxyphenyl)-4-oxobutyryl-CoA + AMP + diphosphate (EC 6.2.1.26; O-SUCCINYLBENZOATE-COA-LIG-RXN)
   no enzyme is linked to this step in the database
6. H+ + 4-(2'-carboxyphenyl)-4-oxobutyryl-CoA => 1,4-dihydroxy-2-naphthoyl-CoA + H2O (EC 4.1.3.36; NAPHTHOATE-SYN-RXN)
   enzyme: 1,4-dihydroxy-2-naphthoyl-CoA synthase, encoded by Brara.I01589
7. 1,4-dihydroxy-2-naphthoyl-CoA + H2O => H+ + 1,4-dihydroxy-2-naphthoate + coenzyme A (EC 3.1.2.28; RXN-9311)
   enzyme: 1,4-dihydroxy-2-naphthoyl-CoA hydrolase, encoded by Brara.F02962, Brara.F00436, Brara.H00364, Brara.B01825, Brara.B03282, Brara.E01923

Genes (12): Brara.F01309, Brara.G03161, Brara.H02397, Brara.G02263, Brara.B02138, Brara.B01825, Brara.I01589, Brara.F02962, Brara.F00436, Brara.H00364, Brara.B03282, Brara.E01923

Identifier: PWY-5837
Pathway class: 1,4-Dihydroxy-2-Naphthoate Biosynthesis
Part of: superpathway of phylloquinol biosynthesis
Linked pathways: 1,4-dihydroxy-2-naphthoate -> demethylmenaquinol-8 biosynthesis I
Evidence in the reference record: experimental

Summary (from the reference record of this pathway):
2-carboxy-1,4-naphthoquinol is a branch point metabolite leading to the biosynthesis of menaquinone (vitamin K2, in bacteria), phylloquinone (vitamin K1 in plants), and many plant pigments, including some two-ring naphthoquinones (such as lawsone and juglone) and the three-ring anthraquinones (such as alizarin and munjistin). These pigments are mostly found in Rubiaceae, where at least some of them are phytoalexins involved in plant defense. Many of these pigments were used as dyes since the early human history. The benzenoid ring (or A ring) of 1,4-dihydroxy-2-naphthoate is derived from chorismate, derived via the shikimate pathway. The quinone ring (or B ring) is formed by addition of 2-oxoglutarate.
